Organism: Raphanus sativus
Source: PlantRegMap
Method: promoter motif matches that lie in conserved elements or pass the FunTFBS conservation filter

Targets with a functional binding site (FunTFBS) (67):
Rsa1.0_04250.1_g00005.1, Rsa1.0_00035.1_g00023.1, Rsa1.0_05692.1_g00001.1, Rsa1.0_00791.1_g00003.1, Rsa1.0_04662.1_g00002.1, Rsa1.0_00089.1_g00048.1, Rsa1.0_01405.1_g00010.1, Rsa1.0_01474.1_g00010.1, Rsa1.0_00297.1_g00011.1, Rsa1.0_04196.1_g00003.1, Rsa1.0_03878.1_g00003.1, Rsa1.0_03544.1_g00001.1, Rsa1.0_01183.1_g00009.1, Rsa1.0_00596.1_g00003.1, Rsa1.0_00031.1_g00032.1, Rsa1.0_00008.1_g00031.1, Rsa1.0_00269.1_g00015.1, Rsa1.0_06196.1_g00001.1, Rsa1.0_01701.1_g00005.1, Rsa1.0_00015.1_g00022.1, Rsa1.0_00121.1_g00041.1, Rsa1.0_00657.1_g00006.1, Rsa1.0_01388.1_g00010.1, Rsa1.0_02147.1_g00002.1, Rsa1.0_00021.1_g00022.1,
Rsa1.0_00936.1_g00014.1, Rsa1.0_00064.1_g00015.1, Rsa1.0_06066.1_g00001.1, Rsa1.0_00045.1_g00026.1, Rsa1.0_05699.1_g00001.1, Rsa1.0_01068.1_g00006.1, Rsa1.0_00037.1_g00028.1, Rsa1.0_05573.1_g00003.1, Rsa1.0_04384.1_g00001.1, Rsa1.0_00044.1_g00047.1, Rsa1.0_00033.1_g00047.1, Rsa1.0_00037.1_g00026.1, Rsa1.0_01981.1_g00001.1, Rsa1.0_00609.1_g00006.1, Rsa1.0_03476.1_g00005.1, Rsa1.0_00416.1_g00010.1, Rsa1.0_00604.1_g00015.1, Rsa1.0_00991.1_g00022.1, Rsa1.0_06974.1_g00003.1, Rsa1.0_00604.1_g00016.1, Rsa1.0_06619.1_g00004.1, Rsa1.0_00736.1_g00008.1, Rsa1.0_00991.1_g00023.1, Rsa1.0_00116.1_g00017.1, Rsa1.0_03378.1_g00002.1,
Rsa1.0_00697.1_g00015.1, Rsa1.0_05375.1_g00002.1, Rsa1.0_04196.1_g00004.1, Rsa1.0_00784.1_g00001.1, Rsa1.0_00152.1_g00034.1, Rsa1.0_00070.1_g00033.1, Rsa1.0_01004.1_g00001.1, Rsa1.0_00630.1_g00021.1, Rsa1.0_01029.1_g00006.1, Rsa1.0_00037.1_g00007.1, Rsa1.0_06358.1_g00001.1, Rsa1.0_01712.1_g00005.1, Rsa1.0_00864.1_g00002.1, Rsa1.0_00281.1_g00013.1, Rsa1.0_04969.1_g00002.1, Rsa1.0_03753.1_g00001.1, Rsa1.0_02303.1_g00007.1

Targets with a motif in a conserved element (264):
Rsa1.0_00804.1_g00020.1, Rsa1.0_03244.1_g00005.1, Rsa1.0_01264.1_g00003.1, Rsa1.0_02506.1_g00005.1, Rsa1.0_05167.1_g00003.1, Rsa1.0_02575.1_g00004.1, Rsa1.0_01185.1_g00003.1, Rsa1.0_00078.1_g00035.1, Rsa1.0_00205.1_g00033.1, Rsa1.0_06009.1_g00003.1, Rsa1.0_00131.1_g00006.1, Rsa1.0_00414.1_g00022.1, Rsa1.0_00706.1_g00006.1, Rsa1.0_01104.1_g00030.1, Rsa1.0_00301.1_g00025.1, Rsa1.0_00037.1_g00023.1, Rsa1.0_01883.1_g00009.1, Rsa1.0_01019.1_g00001.1, Rsa1.0_01884.1_g00001.1, Rsa1.0_01175.1_g00011.1, Rsa1.0_00705.1_g00003.1, Rsa1.0_04756.1_g00003.1, Rsa1.0_03001.1_g00002.1, Rsa1.0_00191.1_g00023.1, Rsa1.0_02881.1_g00001.1,
Rsa1.0_04651.1_g00004.1, Rsa1.0_00026.1_g00032.1, Rsa1.0_02979.1_g00004.1, Rsa1.0_02045.1_g00002.1, Rsa1.0_00059.1_g00005.1, Rsa1.0_00613.1_g00009.1, Rsa1.0_00500.1_g00018.1, Rsa1.0_00194.1_g00001.1, Rsa1.0_00980.1_g00006.1, Rsa1.0_00018.1_g00021.1, Rsa1.0_02051.1_g00002.1, Rsa1.0_00254.1_g00016.1, Rsa1.0_00195.1_g00004.1, Rsa1.0_00496.1_g00005.1, Rsa1.0_01786.1_g00017.1, Rsa1.0_05909.1_g00002.1, Rsa1.0_00886.1_g00008.1, Rsa1.0_00506.1_g00003.1, Rsa1.0_00367.1_g00014.1, Rsa1.0_00080.1_g00023.1, Rsa1.0_00001.1_g00035.1, Rsa1.0_00228.1_g00012.1, Rsa1.0_00121.1_g00028.1, Rsa1.0_06392.1_g00001.1, Rsa1.0_00243.1_g00016.1,
Rsa1.0_04100.1_g00003.1, Rsa1.0_00016.1_g00080.1, Rsa1.0_01472.1_g00008.1, Rsa1.0_02696.1_g00003.1, Rsa1.0_04051.1_g00002.1, Rsa1.0_04734.1_g00003.1, Rsa1.0_01185.1_g00004.1, Rsa1.0_00129.1_g00020.1, Rsa1.0_00098.1_g00031.1, Rsa1.0_00522.1_g00017.1, Rsa1.0_00423.1_g00011.1, Rsa1.0_00067.1_g00055.1, Rsa1.0_00348.1_g00005.1, Rsa1.0_01418.1_g00002.1, Rsa1.0_00721.1_g00001.1, Rsa1.0_00056.1_g00002.1, Rsa1.0_00323.1_g00023.1, Rsa1.0_03132.1_g00001.1, Rsa1.0_03775.1_g00002.1, Rsa1.0_04652.1_g00005.1, Rsa1.0_00620.1_g00008.1, Rsa1.0_00216.1_g00015.1, Rsa1.0_01769.1_g00006.1, Rsa1.0_01088.1_g00001.1, Rsa1.0_00966.1_g00005.1,
Rsa1.0_00047.1_g00027.1, Rsa1.0_01481.1_g00014.1, Rsa1.0_03967.1_g00001.1, Rsa1.0_00720.1_g00010.1, Rsa1.0_00088.1_g00026.1, Rsa1.0_03034.1_g00004.1, Rsa1.0_04197.1_g00001.1, Rsa1.0_00197.1_g00017.1, Rsa1.0_06154.1_g00003.1, Rsa1.0_03805.1_g00003.1, Rsa1.0_03689.1_g00002.1, Rsa1.0_05818.1_g00003.1, Rsa1.0_00566.1_g00003.1, Rsa1.0_00050.1_g00039.1, Rsa1.0_00363.1_g00007.1, Rsa1.0_01441.1_g00005.1, Rsa1.0_00198.1_g00036.1, Rsa1.0_01465.1_g00004.1, Rsa1.0_00278.1_g00031.1, Rsa1.0_04649.1_g00004.1, Rsa1.0_04835.1_g00001.1, Rsa1.0_02781.1_g00001.1, Rsa1.0_00205.1_g00026.1, Rsa1.0_06041.1_g00002.1, Rsa1.0_03357.1_g00002.1,
Rsa1.0_01206.1_g00007.1, Rsa1.0_01728.1_g00006.1, Rsa1.0_00069.1_g00013.1, Rsa1.0_05545.1_g00002.1, Rsa1.0_04243.1_g00003.1, Rsa1.0_00160.1_g00017.1, Rsa1.0_05090.1_g00002.1, Rsa1.0_00930.1_g00009.1, Rsa1.0_00813.1_g00014.1, Rsa1.0_00442.1_g00002.1, Rsa1.0_00146.1_g00014.1, Rsa1.0_00237.1_g00008.1, Rsa1.0_00741.1_g00016.1, Rsa1.0_00729.1_g00010.1, Rsa1.0_00341.1_g00026.1, Rsa1.0_02366.1_g00004.1, Rsa1.0_00332.1_g00003.1, Rsa1.0_00006.1_g00043.1, Rsa1.0_00890.1_g00019.1, Rsa1.0_00157.1_g00027.1, Rsa1.0_01411.1_g00013.1, Rsa1.0_04651.1_g00003.1, Rsa1.0_00779.1_g00009.1, Rsa1.0_03110.1_g00001.1, Rsa1.0_06062.1_g00001.1,
Rsa1.0_04573.1_g00002.1, Rsa1.0_00088.1_g00025.1, Rsa1.0_05252.1_g00002.1, Rsa1.0_00069.1_g00041.1, Rsa1.0_01225.1_g00006.1, Rsa1.0_02406.1_g00007.1, Rsa1.0_03406.1_g00004.1, Rsa1.0_02695.1_g00002.1, Rsa1.0_06489.1_g00003.1, Rsa1.0_06912.1_g00001.1, Rsa1.0_00323.1_g00040.1, Rsa1.0_02070.1_g00002.1, Rsa1.0_00602.1_g00014.1, Rsa1.0_03333.1_g00002.1, Rsa1.0_03685.1_g00001.1, Rsa1.0_00198.1_g00035.1, Rsa1.0_00236.1_g00020.1, Rsa1.0_00429.1_g00012.1, Rsa1.0_04318.1_g00003.1, Rsa1.0_01566.1_g00001.1, Rsa1.0_01728.1_g00001.1, Rsa1.0_00496.1_g00006.1, Rsa1.0_00347.1_g00002.1, Rsa1.0_00073.1_g00008.1, Rsa1.0_00014.1_g00009.1,
Rsa1.0_00820.1_g00007.1, Rsa1.0_06681.1_g00003.1, Rsa1.0_00457.1_g00022.1, Rsa1.0_00314.1_g00007.1, Rsa1.0_04810.1_g00003.1, Rsa1.0_00100.1_g00001.1, Rsa1.0_00104.1_g00005.1, Rsa1.0_01783.1_g00007.1, Rsa1.0_00018.1_g00027.1, Rsa1.0_00700.1_g00001.1, Rsa1.0_03317.1_g00004.1, Rsa1.0_00116.1_g00033.1, Rsa1.0_00509.1_g00005.1, Rsa1.0_00658.1_g00010.1, Rsa1.0_00017.1_g00131.1, Rsa1.0_00782.1_g00013.1, Rsa1.0_05181.1_g00005.1, Rsa1.0_02099.1_g00008.1, Rsa1.0_01027.1_g00005.1, Rsa1.0_00248.1_g00006.1, Rsa1.0_00721.1_g00006.1, Rsa1.0_02889.1_g00003.1, Rsa1.0_03050.1_g00003.1, Rsa1.0_03129.1_g00001.1, Rsa1.0_03225.1_g00002.1,
Rsa1.0_04383.1_g00001.1, Rsa1.0_04250.1_g00003.1, Rsa1.0_00047.1_g00035.1, Rsa1.0_02117.1_g00004.1, Rsa1.0_00277.1_g00014.1, Rsa1.0_01441.1_g00004.1, Rsa1.0_02079.1_g00011.1, Rsa1.0_00348.1_g00006.1, Rsa1.0_03069.1_g00006.1, Rsa1.0_01485.1_g00005.1, Rsa1.0_01077.1_g00010.1, Rsa1.0_00086.1_g00017.1, Rsa1.0_02552.1_g00003.1, Rsa1.0_00721.1_g00009.1, Rsa1.0_06807.1_g00003.1, Rsa1.0_00490.1_g00004.1, Rsa1.0_01803.1_g00012.1, Rsa1.0_00282.1_g00003.1, Rsa1.0_00305.1_g00025.1, Rsa1.0_00807.1_g00002.1, Rsa1.0_00025.1_g00036.1, Rsa1.0_03567.1_g00002.1, Rsa1.0_00180.1_g00013.1, Rsa1.0_00139.1_g00019.1, Rsa1.0_00087.1_g00004.1,
Rsa1.0_00204.1_g00026.1, Rsa1.0_00019.1_g00033.1, Rsa1.0_00878.1_g00002.1, Rsa1.0_02225.1_g00004.1, Rsa1.0_01476.1_g00012.1, Rsa1.0_02276.1_g00005.1, Rsa1.0_00087.1_g00059.1, Rsa1.0_00105.1_g00017.1, Rsa1.0_03552.1_g00004.1, Rsa1.0_00466.1_g00022.1, Rsa1.0_04679.1_g00003.1, Rsa1.0_00016.1_g00035.1, Rsa1.0_06953.1_g00001.1, Rsa1.0_00037.1_g00002.1, Rsa1.0_00224.1_g00032.1, Rsa1.0_00602.1_g00003.1, Rsa1.0_04573.1_g00001.1, Rsa1.0_01555.1_g00007.1, Rsa1.0_00043.1_g00035.1, Rsa1.0_01899.1_g00006.1, Rsa1.0_00093.1_g00046.1, Rsa1.0_00130.1_g00010.1, Rsa1.0_02768.1_g00002.1, Rsa1.0_00164.1_g00010.1, Rsa1.0_00867.1_g00012.1,
Rsa1.0_02314.1_g00006.1, Rsa1.0_06092.1_g00004.1, Rsa1.0_00205.1_g00027.1, Rsa1.0_03839.1_g00001.1, Rsa1.0_00254.1_g00017.1, Rsa1.0_06912.1_g00002.1, Rsa1.0_00700.1_g00005.1, Rsa1.0_00092.1_g00025.1, Rsa1.0_02522.1_g00003.1, Rsa1.0_03280.1_g00008.1, Rsa1.0_01180.1_g00006.1, Rsa1.0_00221.1_g00017.1, Rsa1.0_00120.1_g00036.1, Rsa1.0_00561.1_g00005.1, Rsa1.0_03191.1_g00007.1, Rsa1.0_02707.1_g00008.1, Rsa1.0_00516.1_g00017.1, Rsa1.0_01418.1_g00003.1, Rsa1.0_00092.1_g00026.1, Rsa1.0_00387.1_g00055.1, Rsa1.0_01609.1_g00009.1, Rsa1.0_00893.1_g00001.1, Rsa1.0_03916.1_g00003.1, Rsa1.0_00958.1_g00001.1, Rsa1.0_00476.1_g00003.1,
Rsa1.0_02340.1_g00007.1, Rsa1.0_00880.1_g00014.1, Rsa1.0_02941.1_g00004.1, Rsa1.0_00769.1_g00009.1, Rsa1.0_01670.1_g00005.1, Rsa1.0_03925.1_g00003.1, Rsa1.0_00032.1_g00007.1, Rsa1.0_00223.1_g00007.1, Rsa1.0_01783.1_g00003.1, Rsa1.0_04059.1_g00004.1, Rsa1.0_05464.1_g00001.1, Rsa1.0_02506.1_g00003.1, Rsa1.0_01883.1_g00008.1, Rsa1.0_01488.1_g00007.1

Regulon: Rsa1.0_02054.1_g00007.1 targets
